MapMan bin: Enzyme classification > EC_1 oxidoreductases > EC_1.4 oxidoreductase acting on CH-NH2 group of donor
Species: Chara braunii
Database: MapMan bin assignment (PLAZA 5.0)
Identifier: 50.1.4
Parent bin: Enzyme classification > EC_1 oxidoreductases

Genes assigned to this bin (3):
- CBR_g18717
- CBR_g48049
- CBR_g24311
